D-Amino acid metabolism - Pyrus x bretschneideri (Chinese white pear)
KEGG pathway pxb00470
Organism: Pyrus x bretschneideri (Chinese white pear) (Eukaryotes > Plants > Eudicots > Rose family)
Projected from a reference pathway through KEGG orthologs, so not all of it need apply to this organism.
Class: Metabolism > Metabolism of other amino acids

## Reactions
- D-Cysteine => Pyruvate. D-Cysteine + H2O <=> Hydrogen sulfide + Ammonia + Pyruvate (R01874, EC 4.4.1.15). Catalysed by D-cysteine desulfhydrase: 103941353, 103933809.
- LL-2,6-Diaminoheptanedioate <=> meso-2,6-Diaminoheptanedioate (R02735, EC 5.1.1.7). Catalysed by diaminopimelate epimerase: 103933567, 103963546.
- meso-2,6-Diaminoheptanedioate => L-Lysine. meso-2,6-Diaminoheptanedioate <=> L-Lysine + CO2 (R00451, EC 4.1.1.20). Catalysed by diaminopimelate decarboxylase: 103967123.
